Organism: Thermococcus aciditolerans. Proteins placed by automatic annotation (unreviewed entries).

Sub-pathway: FAD from FMN
Step 1 of 1: FAD synthase (EC 2.7.7.2). Genes: ribL (FPV09_11235, A0A5C0SQ26)
  FMN + ATP + H(+) = FAD + diphosphate [RHEA:17237]

Pathway: FAD biosynthesis (cofactor biosynthesis) in Thermococcus aciditolerans.
